One subsystem of AGORA2 Paeniclostridium sordellii E204, a genome-scale metabolic model of Paeniclostridium sordellii E204, version 2.01: 4 reactions and 5 genes.
Reactions are grouped by the subsystem they have in other AGORA2 strains.

- Dimethylallyl diphosphate + Isopentenyl diphosphate -> Geranyl diphosphate + Diphosphate in the cytoplasm. Dimethylallyltranstransferase (EC 2.5.1.1), encoded by Paeniclostridium_sordellii_E204__.RAST.CDS.2308 and unknown genes. Rhea 22411; KEGG R01658; MetaNetX MNXR97512.
- Geranyl diphosphate + Isopentenyl diphosphate -> Farnesyl diphosphate + Diphosphate in the cytoplasm. Geranyltranstransferase (EC 2.5.1.10), encoded by Paeniclostridium_sordellii_E204__.RAST.CDS.2308 and unknown genes. Rhea 19364; KEGG R02003; MetaNetX MNXR99634.
- Farnesyl diphosphate + Isopentenyl diphosphate -> 2-trans,6-trans,10-trans-geranylgeranyl diphosphate(3-) + Diphosphate in the cytoplasm. Farnesyltranstransferase (EC 2.5.1.29), encoded by Paeniclostridium_sordellii_E204__.RAST.CDS.2629 or Paeniclostridium_sordellii_E204__.RAST.CDS.2532. MetaNetX MNXR55435.
- Farnesyl diphosphate + Isopentenyl diphosphate -> Diphosphate + trans,trans,cis-Geranylgeranyl diphosphate in the cytoplasm. Farnesyltranstransferase (Trans, Trans, Cis-Geranylgeranyl Diphosphate-Generating) (EC 2.5.1.-), encoded by Paeniclostridium_sordellii_E204__.RAST.CDS.2002 or Paeniclostridium_sordellii_E204__.RAST.CDS.2449. MetaNetX MNXR99666.

Genes: Paeniclostridium_sordellii_E204__.RAST.CDS.2308, Paeniclostridium_sordellii_E204__.RAST.CDS.2629, Paeniclostridium_sordellii_E204__.RAST.CDS.2532, Paeniclostridium_sordellii_E204__.RAST.CDS.2002, Paeniclostridium_sordellii_E204__.RAST.CDS.2449

Subsystem: Cholesterol metabolism